# EZHIP
Organism: Homo sapiens
Evidence: text mining, prediction, high-throughput screens or automatic expansion of pathway diagrams; not curated as such by hand
Identifier: Q86X51
Protein name: EZH inhibitory protein

Text-mined or predicted regulation:
1. Transcription factors without a cited paper, each regulates transcription of EZHIP: CEBPA, CTCF, EGR1, ETS1, TFAP2C [PAZAR, DoRothEA confidence D]

Intercellular roles and location: intracellular